Peptidoglycan biosynthesis in Massilia litorea

Class: Cell wall biogenesis. Proteins placed by automatic annotation (unreviewed entries).

Member: D-alanine--D-alanine ligase (EC 6.3.2.4). Genes: ddl (LPB04_01080, A0A7L9UAI8)
  2 D-alanine + ATP = D-alanyl-D-alanine + ADP + phosphate + H(+) [RHEA:11224]
Member: UDP-N-acetylmuramate dehydrogenase (EC 1.3.1.98). Genes: murB (LPB04_21885, A0A7L9U354)
  UDP-N-acetyl-alpha-D-muramate + NADP(+) = UDP-N-acetyl-3-O-(1-carboxyvinyl)-alpha-D-glucosamine + NADPH + H(+) [RHEA:12248]
Member: glutamate racemase (EC 5.1.1.3). Genes: murI (LPB04_23220, A0A7L9U6Q9)
  L-glutamate = D-glutamate [RHEA:12813]
Member: UDP-N-acetylmuramoyl-L-alanine--D-glutamate ligase (EC 6.3.2.9). Genes: murD (LPB04_01100, A0A7L9U6U8)
  UDP-N-acetyl-alpha-D-muramoyl-L-alanine + D-glutamate + ATP = UDP-N-acetyl-alpha-D-muramoyl-L-alanyl-D-glutamate + ADP + phosphate + H(+) [RHEA:16429]
Member: UDP-N-acetylglucosamine 1-carboxyvinyltransferase (EC 2.5.1.7). Genes: murA (LPB04_05310, A0A7L9U6U1)
  phosphoenolpyruvate + UDP-N-acetyl-alpha-D-glucosamine = UDP-N-acetyl-3-O-(1-carboxyvinyl)-alpha-D-glucosamine + phosphate [RHEA:18681]
Member: UDP-N-acetylmuramate--L-alanine ligase (EC 6.3.2.8). Genes: murC (LPB04_01085, A0A7L9U6A9)
  UDP-N-acetyl-alpha-D-muramate + L-alanine + ATP = UDP-N-acetyl-alpha-D-muramoyl-L-alanine + ADP + phosphate + H(+) [RHEA:23372]
Member: UDP-N-acetylmuramoyl-L-alanyl-D-glutamate--2,6-diaminopimelate ligase (EC 6.3.2.13). Genes: murE (LPB04_01115, A0A7L9U723)
  UDP-N-acetyl-alpha-D-muramoyl-L-alanyl-D-glutamate + meso-2,6-diaminopimelate + ATP = UDP-N-acetyl-alpha-D-muramoyl-L-alanyl-gamma-D-glutamyl-meso-2,6-diaminopimelate + ADP + phosphate + H(+) [RHEA:23676]
Member: peptidoglycan glycosyltransferase (EC 2.4.99.28). Genes: LPB04_17590 (A0A7L9U3R2), LPB04_00470 (A0A7L9U4G9), ftsW (LPB04_01095, A0A7L9U4H1), rodA (LPB04_02285, A0A7L9U5F8), LPB04_03705 (A0A7L9U673), mtgA (LPB04_09035, A0A7L9U966), LPB04_19300 (A0A7L9UAX1)
  [GlcNAc-(1->4)-Mur2Ac(oyl-L-Ala-gamma-D-Glu-L-Lys-D-Ala-D-Ala)](n)-di-trans,octa-cis-undecaprenyl diphosphate + beta-D-GlcNAc-(1->4)-Mur2Ac(oyl-L-Ala-gamma-D-Glu-L-Lys-D-Ala-D-Ala)-di-trans,octa-cis-undecaprenyl diphosphate = [GlcNAc-(1->4)-Mur2Ac(oyl-L-Ala-gamma-D-Glu-L-Lys-D-Ala-D-Ala)](n+1)-di-trans,octa-cis-undecaprenyl diphosphate + di-trans,octa-cis-undecaprenyl diphosphate + H(+) [RHEA:23708]
Member: UDP-N-acetylmuramoyl-tripeptide--D-alanyl-D-alanine ligase (EC 6.3.2.10). Genes: murF (LPB04_01110, A0A7L9U4N9)
  D-alanyl-D-alanine + UDP-N-acetyl-alpha-D-muramoyl-L-alanyl-gamma-D-glutamyl-meso-2,6-diaminopimelate + ATP = UDP-N-acetyl-alpha-D-muramoyl-L-alanyl-gamma-D-glutamyl-meso-2,6-diaminopimeloyl-D-alanyl-D-alanine + ADP + phosphate + H(+) [RHEA:28374]
Member: phospho-N-acetylmuramoyl-pentapeptide-transferase (EC 2.7.8.13). Genes: mraY (LPB04_01105, A0A7L9U4H3)
  UDP-N-acetyl-alpha-D-muramoyl-L-alanyl-gamma-D-glutamyl-meso-2,6-diaminopimeloyl-D-alanyl-D-alanine + di-trans,octa-cis-undecaprenyl phosphate = di-trans,octa-cis-undecaprenyl diphospho-N-acetyl-alpha-D-muramoyl-L-alanyl-D-glutamyl-meso-2,6-diaminopimeloyl-D-alanyl-D-alanine + UMP [RHEA:28386]
Member: undecaprenyldiphospho-muramoylpentapeptide beta-N-acetylglucosaminyltransferase (EC 2.4.1.227). Genes: murG (LPB04_01090, A0A7L9U546)
  di-trans,octa-cis-undecaprenyl diphospho-N-acetyl-alpha-D-muramoyl-L-alanyl-D-glutamyl-meso-2,6-diaminopimeloyl-D-alanyl-D-alanine + UDP-N-acetyl-alpha-D-glucosamine = di-trans,octa-cis-undecaprenyl diphospho-[N-acetyl-alpha-D-glucosaminyl-(1->4)]-N-acetyl-alpha-D-muramoyl-L-alanyl-D-glutamyl-meso-2,6-diaminopimeloyl-D-alanyl-D-alanine + UDP + H(+) [RHEA:31227]
Other members. Genes: LPB04_20835 (A0A7L9U379), LPB04_20285 (A0A7L9U509), mrdA (LPB04_02290, A0A7L9U5A4), murJ (LPB04_22115, A0A7L9U663), ftsI (LPB04_01120, A0A7L9U7E6), amj (LPB04_08730, A0A7L9U8K6), LPB04_04710 (A0A7L9U8L5)
